Other glycan degradation - Streptomyces solicamelliae
KEGG pathway ssoc00511
Organism: Streptomyces solicamelliae (Prokaryotes > Bacteria > Actinomycetota > Streptomyces)
Genes are placed on KEGG's reference pathway by orthology. The organism may not use every step.
Class: Metabolism > Glycan biosynthesis and metabolism

Genes
  ABZO31_11790: beta-N-acetylhexosaminidase [K12373; EC 3.2.1.52]
  ABZO31_12355: beta-N-acetylhexosaminidase [K12373; EC 3.2.1.52]
  ABZO31_20545: glycoside hydrolase family 20 protein [K12373; EC 3.2.1.52]
  ABZO31_32775: glycoside hydrolase family 38 C-terminal domain-containing protein [K01191; EC 3.2.1.24]
  ABZO31_25340: ricin-type beta-trefoil lectin domain protein [K01201; EC 3.2.1.45]
